D-alanine biosynthesis in Bacillus smithii 7_3_47FAA

Class: Amino-acid biosynthesis. Proteins placed by automatic annotation (unreviewed entries).

Sub-pathway: D-alanine from L-alanine
Step 1 of 1: alanine racemase (EC 5.1.1.1). Genes: HMPREF1015_01987 (G9QLS9)
  L-alanine = D-alanine [RHEA:20249]
